# Protein translocation > peroxisome > importomer translocation system > cargo-receptor docking complex > component Pex14

Organism: Vaccinium macrocarpon
Source: MapMan bin assignment (PLAZA 5.0)

Genes assigned to this bin (1):
- vmacro19383

Identifier: 23.4.1.2.2
Parent bin: Protein translocation > peroxisome > importomer translocation system > cargo-receptor docking complex
